Auxin signalling

Organism: Dioscorea rotundata
Source: Plant Reactome R-DRO-5608118; GO: auxin-activated signaling pathway (GO:0009734)

Inferred computationally, by protein orthology, from the curated rice pathway; names of forms and residue numbers follow that pathway's proteins.

Part of: Hormone signaling, transport, and metabolism; Regulation of seed size

Steps (the source gives no order; links and order are inferred where one step's product is used by another):

1. IAA efflux into nucleus
PIN/IAA [cytosol] → IAA [nucleoplasm]
Where:
  PIN/IAA = complex of PIN protein, IAA
  PIN protein = any of LOC120263506, Homologues of PIN 1b (LOC_OS11G04190), LOC120258946
  Homologues of PIN 1b (LOC_OS11G04190) = any of LOC120264375, LOC120268234
  IAA = indole-3-acetic acid
Leads to: step 2

2. TIRI-IAA-AUX/IAA interaction (Auxin binds TIR1 and Aux/IAA)
IAA + AUX/IAA protein + TIR1/AFB like → TIR1-IAA-AUX/IAA complex
Compartment: nucleoplasm
Where:
  AUX/IAA protein = any of Homologues of IAA/AUX (LOC_Os06g22870), Homologues of OsIAA10 - Auxin-responsive Aux/IAA gene family member (LOC_OS02G57250), Homologues of OsIAA11, LOC120261147, LOC120259552, LOC120255156
  Homologues of IAA/AUX (LOC_Os06g22870) = any of LOC120261147, LOC120281338
  Homologues of OsIAA10 - Auxin-responsive Aux/IAA gene family member (LOC_OS02G57250) = any of LOC120261804, LOC120252698
  Homologues of OsIAA11 = any of LOC120277067, LOC120267031
  TIR1/AFB like = any of Homologues of AFB like (LOC_Os03g08850), LOC120249373, LOC120270461
  Homologues of AFB like (LOC_Os03g08850) = any of LOC120249548, LOC120262857
  TIR1-IAA-AUX/IAA complex = complex of AUX/IAA protein, TIR1/AFB like, IAA
Leads to: step 3

3. Ubiquitination and degradation of AUX/IAA
Inputs: TIR1-IAA-AUX/IAA complex
Compartment: nucleoplasm

4. ARF inactivation by AUX/IAA
ARF + AUX/IAA protein → AUX/IAA-ARF complex
Compartment: nucleoplasm
Where:
  ARF = any of LOC120275557, Homologues of ARF (LOC_Os06g46410), LOC120263360, LOC120258831, LOC120283352, Homologues of ARF (LOC_Os04g56850), LOC120276448, LOC120260721
  Homologues of ARF (LOC_Os06g46410) = any of LOC120283399, LOC120262844
  Homologues of ARF (LOC_Os04g56850) = any of LOC120261630, LOC120250154
  AUX/IAA-ARF complex = complex of ARF, AUX/IAA protein

5. ROP activation
ROP-GDP (LOC_Os02g02840-GDP) → ROP-GTP (LOC_Os02g02840-GTP)
Compartment: cytosol
Where:
  ROP-GDP (LOC_Os02g02840-GDP) = complex of LOC120272300, GDP
  ROP-GTP (LOC_Os02g02840-GTP) = complex of LOC120272300, GTP

6. Clathrin-mediated endocytosis of PIN protein
PIN [plasma membrane] → PIN protein [endosome]
Where:
  PIN = any of LOC120263506, Homologues of PIN 1b (LOC_OS11G04190), LOC120258946

Genes (27): LOC120249373, LOC120249548, LOC120250154, LOC120252698, LOC120255156, LOC120258831, LOC120258946, LOC120259552, LOC120260721, LOC120261147, LOC120261630, LOC120261804, LOC120262844, LOC120262857, LOC120263360, LOC120263506, LOC120264375, LOC120267031, LOC120268234, LOC120270461, LOC120272300, LOC120275557, LOC120276448, LOC120277067, LOC120281338, LOC120283352, LOC120283399